Exchange with the medium in the metabolic network bigg_Recon3D of Homo sapiens (Human) (part 1 of 7)

- H+ exchange (EX_h_e): H(+) [extracellular region] <=> H(+) [model boundary]
- Galactitol exchange (EX_galt_e): galactitol [extracellular region] <=> galactitol [model boundary]
- Globoside (homo sapiens) exchange (EX_gbside_hs_e): a globoside Gb4Cer (d18:1(4E)) [extracellular region] <=> a globoside Gb4Cer (d18:1(4E)) [model boundary]
- Glycocholate exchange (EX_gchola_e): glycocholate [extracellular region] <=> glycocholate [model boundary]
- Sink for Glycocholate (SK_gchola_c): glycocholate [cytoplasm] <=> glycocholate [model boundary]
- GD1beta (homo sapiens) exchange (EX_gd1b2_hs_e): GD1beta (homo sapiens) [extracellular region] <=> GD1beta (homo sapiens) [model boundary]
- GD1c (homo sapiens) exchange (EX_gd1c_hs_e): GD1c (homo sapiens) [extracellular region] <=> GD1c (homo sapiens) [model boundary]
- D-Gluconate exchange (EX_glcn_e): D-gluconate [extracellular region] <=> D-gluconate [model boundary]
- L-Glutamine exchange (EX_gln__L_e): L-glutamine [extracellular region] <=> L-glutamine [model boundary]
- Sink gln L (SK_gln__L_c): L-glutamine [cytoplasm] <=> L-glutamine [model boundary]
- Glyoxylate exchange (EX_glx_e): glyoxylate [extracellular region] <=> glyoxylate [model boundary]
- Glycerol 3-phosphate exchange (EX_glyc3p_e): sn-glycerol 3-phosphate [extracellular region] <=> sn-glycerol 3-phosphate [model boundary]
- D-Glyceraldehyde exchange (EX_glyald_e): D-glyceraldehyde [extracellular region] <=> D-glyceraldehyde [model boundary]
- Glycine betaine exchange (EX_glyb_e): glycine betaine [extracellular region] <=> glycine betaine [model boundary]
- Glycerol 2-phosphate exchange (EX_glyc2p_e): glycerol 2-phosphate [extracellular region] <=> glycerol 2-phosphate [model boundary]
- (S)-Glycerate exchange (EX_glyc__S_e): L-glyceric acid [extracellular region] <=> L-glyceric acid [model boundary]
- Glycerol exchange (EX_glyc_e): glycerol [extracellular region] <=> glycerol [model boundary]
- Exchange reaction for glycylglycine (EX_glygly_e): glycylglycine [extracellular region] <=> glycylglycine [model boundary]
- Glycine exchange (EX_gly_e): glycine [extracellular region] <=> glycine [model boundary]
- Sink gly (SK_gly_c): glycine [cytoplasm] <=> glycine [model boundary]
- GP1c alpha (homo sapiens) exchange (EX_gp1calpha_hs_e): GP1c alpha (homo sapiens) [extracellular region] <=> GP1c alpha (homo sapiens) [model boundary]
- GP1c (homo sapiens) exchange (EX_gp1c_hs_e): GP1c (homo sapiens) [extracellular region] <=> GP1c (homo sapiens) [model boundary]
- GQ1balpha (homo sapiens) exchange (EX_gq1balpha_hs_e): GQ1balpha (homo sapiens) [extracellular region] <=> GQ1balpha (homo sapiens) [model boundary]
- GQ1b (homo sapiens) exchange (EX_gq1b_hs_e): GQ1b (homo sapiens) [extracellular region] <=> GQ1b (homo sapiens) [model boundary]
- GT1a (homo sapiens) exchange (EX_gt1a_hs_e): GT1a (homo sapiens) [extracellular region] <=> GT1a (homo sapiens) [model boundary]
- Oxidized glutathione exchange (EX_gthox_e): glutathione disulfide [extracellular region] <=> glutathione disulfide [model boundary]
- Reduced glutathione exchange (EX_gthrd_e): glutathione [extracellular region] <=> glutathione [model boundary]
- EX h2co3 LPAREN e RPAREN (EX_h2co3_e/EX_hco3_e): hydrogencarbonate [extracellular region] <=> hydrogencarbonate [model boundary]
- Exchange of hydrosulfide (EX_HC00250_e): hydrogen sulfide [extracellular region] <=> hydrogen sulfide [model boundary]
- Hyaluronan exchange (EX_ha_e): Hyaluronan [extracellular region] <=> Hyaluronan [model boundary]. EC 3.2.1.35
- Hydroxy coumarin exchange (EX_hcoumarin_e): umbelliferone [extracellular region] <=> umbelliferone [model boundary]
- L-homocysteine exchange (EX_hcys__L_e): L-homocysteine [extracellular region] <=> L-homocysteine [model boundary]
- 4,17 dihydroxy estradiol exchange (EX_hestratriol_e): 4-hydroxy-17beta-estradiol [extracellular region] <=> 4-hydroxy-17beta-estradiol [model boundary]
- Exchange reaction for 3-hydroxyhexadecanoyl carnitine (EX_3hexdcrn_e): 3-hydroxyhexadecanoylcarnitine [extracellular region] <=> 3-hydroxyhexadecanoylcarnitine [model boundary]
- Exchange of Homogentisate (EX_hgentis_e): homogentisate [extracellular region] <=> homogentisate [model boundary]
- Histamine exchange (EX_hista_e): histamine [extracellular region] <=> histamine [model boundary]
- DM hista (DM_hista_c): histamine [cytoplasm] => histamine [model boundary]
- L-Histidine exchange (EX_his__L_e): L-histidine [extracellular region] <=> L-histidine [model boundary]
- Sink his L (SK_his__L_c): L-histidine [cytoplasm] <=> L-histidine [model boundary]
- L-Homoserine exchange (EX_hom__L_e): L-homoserine [extracellular region] <=> L-homoserine [model boundary]
- Heptadecanoate exchange (EX_hpdca_e): heptadecanoate [extracellular region] <=> heptadecanoate [model boundary]
- Demand for 5(S)-HPETE (DM_5HPET_r): (5S)-hydroperoxy-(6E,8Z,11Z,14Z)-eicosatetraenoate [endoplasmic reticulum] => (5S)-hydroperoxy-(6E,8Z,11Z,14Z)-eicosatetraenoate [model boundary]
- Exchange of 5(S)-HPETE (EX_5HPET_e): (5S)-hydroperoxy-(6E,8Z,11Z,14Z)-eicosatetraenoate [extracellular region] <=> (5S)-hydroperoxy-(6E,8Z,11Z,14Z)-eicosatetraenoate [model boundary]
- Sink for 5(S)-HPETE (SK_5HPET_c): (5S)-hydroperoxy-(6E,8Z,11Z,14Z)-eicosatetraenoate [cytoplasm] <=> (5S)-hydroperoxy-(6E,8Z,11Z,14Z)-eicosatetraenoate [model boundary]
- 3-(3-hydroxy-phenyl)propionate exchange (EX_3hpppn_e): 3-(3-hydroxyphenyl)propanoate [extracellular region] <=> 3-(3-hydroxyphenyl)propanoate [model boundary]
- EX hretn (EX_hretn_e): all-trans-4-hydroxyretinoate [extracellular region] <=> all-trans-4-hydroxyretinoate [model boundary]
- 4 hydroxy retinoic acid demand (DM_hretn_n): all-trans-4-hydroxyretinoate [nucleus] => all-trans-4-hydroxyretinoate [model boundary]
- Heparan sulfate proteoglycan exchange (EX_hspg_e): Heparan sulfate proteoglycan [extracellular region] <=> Heparan sulfate proteoglycan [model boundary]
- Hydroxylated taxol exchange (EX_htaxol_e): 6-hydroxypaclitaxel [extracellular region] <=> 6-hydroxypaclitaxel [model boundary]
- Exchange reaction for 3-hydroxy-tetradecanoyl carnitine (EX_3tdcrn_e): 3-hydroxytetradecanoylcarnitine [extracellular region] <=> 3-hydroxytetradecanoylcarnitine [model boundary]
- EX caproic (EX_caproic_e/EX_hxa_e): hexanoate [extracellular region] <=> hexanoate [model boundary]
- Isocitrate exchange (EX_icit_e): isocitrate(3-) [extracellular region] <=> isocitrate(3-) [model boundary]
- Exchange of L-iduronate (EX_idour_e): aldehydo-L-iduronate [extracellular region] <=> aldehydo-L-iduronate [model boundary]
- IDP exchange (EX_idp_e): IDP [extracellular region] <=> IDP [model boundary]
- L-Isoleucine exchange (EX_ile__L_e): L-isoleucine [extracellular region] <=> L-isoleucine [model boundary]
- Sink ile L (SK_ile__L_c): L-isoleucine [cytoplasm] <=> L-isoleucine [model boundary]
- EX ind3ac LPAREN e RPAREN (EX_ind3ac_e): (indol-3-yl)acetate [extracellular region] <=> (indol-3-yl)acetate [model boundary]
- Exchange of ITP (EX_itp_e): ITP [extracellular region] <=> ITP [model boundary]
- Demand for ITP, Nuclear (DM_itp_n): ITP [nucleus] => ITP [model boundary]
- Exchange reaction for isovaleryl carnitine (EX_ivcrn_e): O-3-methylbutanoyl-(R)-carnitine [extracellular region] <=> O-3-methylbutanoyl-(R)-carnitine [model boundary]
- Keratan sulfate II (core 2-linked) exchange (EX_ksii_core2_e): Keratan sulfate II (core 2-linked) [extracellular region] <=> Keratan sulfate II (core 2-linked) [model boundary]
- Keratan sulfate II (core 4-linked) exchange (EX_ksii_core4_e): Keratan sulfate II (core 4-linked) [extracellular region] <=> Keratan sulfate II (core 4-linked) [model boundary]
- Keratan sulfate I exchange (EX_ksi_e): Keratan sulfate I [extracellular region] <=> Keratan sulfate I [model boundary]
- Demand for Potassium, Golgi Apparatus (DM_k_g): K(+) [Golgi apparatus] => K(+) [model boundary]
- K+ exchange (EX_k_e): K(+) [extracellular region] <=> K(+) [model boundary]
- Demand for Potassium (DM_k_c): K(+) [cytoplasm] => K(+) [model boundary]
- L-Lactate exchange (EX_lac__L_e): (S)-lactate [extracellular region] <=> (S)-lactate [model boundary]
- Lanosterol exchange (EX_lanost_e): lanosterol [extracellular region] <=> lanosterol [model boundary]
- L-Cysteate exchange (EX_Lcyst_e): L-cysteate [extracellular region] <=> L-cysteate [model boundary]
- Leukotriene A4 exchange (EX_leuktrA4_e): leukotriene A4 [extracellular region] <=> leukotriene A4 [model boundary]
- Leukotriene B4 exchange (EX_leuktrB4_e): leukotriene B4 [extracellular region] <=> leukotriene B4 [model boundary]
- Leukotriene D4 exchange (EX_leuktrD4_e): leukotriene D4 [extracellular region] <=> leukotriene D4 [model boundary]
- Leukotriene E4 exchange (EX_leuktrE4_e): leukotriene E4 [extracellular region] <=> leukotriene E4 [model boundary]
- Leukotriene F4 exchange (EX_leuktrF4_e): Leukotriene F4 cytosol [extracellular region] <=> Leukotriene F4 cytosol [model boundary]
- Lignoceric acid exchange (EX_lgnc_e): tetracosanoate [extracellular region] <=> tetracosanoate [model boundary]
- Limonene exchange (EX_limnen_e): (4S)-limonene [extracellular region] <=> (4S)-limonene [model boundary]
- Exchange of 6Z,9Z-Octadecadienoylcarnitine (EX_lneldccrn_e): O-linoelaidylcarnitine [extracellular region] <=> O-linoelaidylcarnitine [model boundary]
- Linoelaidic acid exchange (EX_lneldc_e): linoelaidic acid [extracellular region] <=> linoelaidic acid [model boundary]
- Exchange of Linoleyl Carnitine (EX_lnlccrn_e): O-linoleyl-L-carnitine [extracellular region] <=> O-linoleyl-L-carnitine [model boundary]
- Linoleic acid (all cis C18:2) exchange (EX_lnlc_e): (9Z,12Z)-octadecadienoate [extracellular region] <=> (9Z,12Z)-octadecadienoate [model boundary]
- Sink lnlc (SK_lnlc_c): (9Z,12Z)-octadecadienoate [cytoplasm] <=> (9Z,12Z)-octadecadienoate [model boundary]
- Alpha-Linolenic acid exchange (EX_lnlnca_e): (9Z,12Z,15Z)-octadecatrienoate [extracellular region] <=> (9Z,12Z,15Z)-octadecatrienoate [model boundary]
- Sink lnlncgcoa (SK_lnlncgcoa_c): (6Z,9Z,12Z)-octadecatrienoyl-CoA [cytoplasm] <=> (6Z,9Z,12Z)-octadecatrienoyl-CoA [model boundary]
- Gamma-linolenic acid exchange (EX_lnlncg_e): (6Z,9Z,12Z)-octadecatrienoate [extracellular region] <=> (6Z,9Z,12Z)-octadecatrienoate [model boundary]
- Lysophosphatidylcholine (homo sapiens) exchange (EX_lpchol_hs_e): lysophosphatidylcholine [extracellular region] <=> lysophosphatidylcholine [model boundary]
- Monoacylglycerol 2 (homo sapiens) exchange (EX_mag_hs_e): 2-Acylglycerol [extracellular region] <=> 2-Acylglycerol [model boundary]
- Methanol exchange (EX_meoh_e): methanol [extracellular region] <=> methanol [model boundary]
- 3-mercaptolactate-cysteine disulfide exchange (EX_mercplaccys_e): 3-mercaptolactic acid-cysteine disulfide [extracellular region] <=> 3-mercaptolactic acid-cysteine disulfide [model boundary]
- L-Methionine exchange (EX_met__L_e): L-methionine [extracellular region] <=> L-methionine [model boundary]
- Sink met L (SK_met__L_c): L-methionine [cytoplasm] <=> L-methionine [model boundary]
- Demand for (1R,2R,3R,4R,5R,6S)-2,3,5,6-Tetrahydroxy-4-(Phosphonatooxy)Cyclohexyl Phosphate (SK_mi14p_c): 1D-myo-inositol 1,4-bisphosphate [cytoplasm] => 1D-myo-inositol 1,4-bisphosphate [model boundary]
- Exchange of Myo-Inositol 1-Phosphate (EX_mi1p__D_e): 1D-myo-inositol 1-phosphate [extracellular region] <=> 1D-myo-inositol 1-phosphate [model boundary]
- Exchange of 5,10-Methylenetetrahydrofolate (EX_mlthf_e): (6R)-5,10-methylene-5,6,7,8-tetrahydrofolate [extracellular region] <=> (6R)-5,10-methylene-5,6,7,8-tetrahydrofolate [model boundary]
- Methylglyoxal exchange (EX_mthgxl_e): methylglyoxal [extracellular region] <=> methylglyoxal [model boundary]
- N-Acetyl-beta-D-glucosaminyl-1,2-alpha-D-mannosyl-1,3-(N-acetyl-beta-D-glucosaminyl-1,2-alpha-D-mannosyl-1,6)-(N-acetyl-beta-D-glucosaminyl-1,4)-beta-D-mannosyl-1,4-N-acetyl-beta-D-glucosaminyl-R exchange (EX_n2m2nmasn_e): N-Acetyl-beta-D-glucosaminyl-1,2-alpha-D-mannosyl-1,3-(N-acetyl-beta-D-glucosaminyl-1,2-alpha-D-mannosyl-1,6)-(N-acetyl-beta-D-glucosaminyl-1,4)-beta-D-mannosyl-1,4-N-acetyl-beta-D-glucosaminyl-R [extracellular region] <=> N-Acetyl-beta-D-glucosaminyl-1,2-alpha-D-mannosyl-1,3-(N-acetyl-beta-D-glucosaminyl-1,2-alpha-D-mannosyl-1,6)-(N-acetyl-beta-D-glucosaminyl-1,4)-beta-D-mannosyl-1,4-N-acetyl-beta-D-glucosaminyl-R [model boundary]
- Demand for Sodium, Endoplasmic Reticulum (DM_na1_r): Na(+) [endoplasmic reticulum] => Na(+) [model boundary]. EC 7.2.4.5
- Demand for Sodium, Peroxisomal (DM_na1_x): Na(+) [peroxisome] => Na(+) [model boundary]. EC 7.2.4.5
- Demand for Sodium, Golgi Apparatus (DM_na1_g): Na(+) [Golgi apparatus] => Na(+) [model boundary]. EC 7.2.4.5
- Sodium exchange (EX_na1_e): Na(+) [extracellular region] <=> Na(+) [model boundary]. EC 7.2.4.5
- Sink na1 (DM_na1_c): Na(+) [cytoplasm] => Na(+) [model boundary]. EC 7.2.4.5
- Nicotinate exchange (EX_nac_e): nicotinate [extracellular region] <=> nicotinate [model boundary]
- Exchange of Nicotinamide Adenine Dinucleotide - Reduced (EX_nadh_e): NADH [extracellular region] <=> NADH [model boundary]
- Nicotinamide adenine dinucleotide phosphate exchange (EX_nadp_e): NADP(+) [extracellular region] <=> NADP(+) [model boundary]
- Sink nadp (SK_nadp_c): NADP(+) [cytoplasm] <=> NADP(+) [model boundary]
- Nicotinamide adenine dinucleotide exchange (EX_nad_e): NAD(+) [extracellular region] <=> NAD(+) [model boundary]
- Sink nad (SK_nad_c): NAD(+) [cytoplasm] <=> NAD(+) [model boundary]
- Nitrite exchange (EX_no2_e): nitrite [extracellular region] <=> nitrite [model boundary]
- Demand for Nitrite (DM_no2_c): nitrite [cytoplasm] => nitrite [model boundary]
- Nicotinamide exchange (EX_ncam_e): nicotinamide [extracellular region] <=> nicotinamide [model boundary]
- Demand for Nicotinamide (DM_ncam_c): nicotinamide [cytoplasm] => nicotinamide [model boundary]
- Ammonia exchange (EX_nh4_e): NH4(+) [extracellular region] <=> NH4(+) [model boundary]
- Exchange (EX_nicrnt_e): nicotinate beta-D-ribonucleotide [extracellular region] <=> nicotinate beta-D-ribonucleotide [model boundary]
- Naphthalene exchange (EX_npthl_e): naphthalene [extracellular region] <=> naphthalene [model boundary]
- Sulfate derivative of norepinephrine exchange (EX_nrpphrsf_e): (R)-noradrenaline 4'-O-sulfate [extracellular region] <=> (R)-noradrenaline 4'-O-sulfate [model boundary]
- Norepinephrine exchange (EX_nrpphr_e): (R)-noradrenaline [extracellular region] <=> (R)-noradrenaline [model boundary]
- DM nrpphr (DM_nrpphr_c): (R)-noradrenaline [cytoplasm] => (R)-noradrenaline [model boundary]
- Nervonic acid exchange (EX_nrvnc_e): (15Z)-tetracosenoate [extracellular region] <=> (15Z)-tetracosenoate [model boundary]
- O2 exchange (EX_o2_e): O2 [extracellular region] <=> O2 [model boundary]
- Oxaloacetate exchange (EX_oaa_e): oxaloacetate [extracellular region] <=> oxaloacetate [model boundary]. EC 5.3.2.2
- 9-O-Acetylated GD3 (homo sapiens) exchange (EX_oagd3_hs_e): 9-O-Acetylated GD3 (homo sapiens) [extracellular region] <=> 9-O-Acetylated GD3 (homo sapiens) [model boundary]
- 9-O-Acetylated GT3 (homo sapiens) exchange (EX_oagt3_hs_e): 9-O-Acetylated GT3 (homo sapiens) [extracellular region] <=> 9-O-Acetylated GT3 (homo sapiens) [model boundary]
- Omeprazole exchange (EX_omeprazole_e): 5-methoxy-2-{[(4-methoxy-3,5-dimethylpyridin-2-yl)methyl]sulfinyl}-1H-benzimidazole [extracellular region] <=> 5-methoxy-2-{[(4-methoxy-3,5-dimethylpyridin-2-yl)methyl]sulfinyl}-1H-benzimidazole [model boundary]
- Naphthalene epoxide exchange (EX_onpthl_e): naphthalene 1,2-oxide [extracellular region] <=> naphthalene 1,2-oxide [model boundary]
- 4-oxo-retonoic acid demand (DM_oretn_n): all-trans-4-oxoretinoate [nucleus] => all-trans-4-oxoretinoate [model boundary]
- 13-cis-oxo-retinoic acid demand (DM_13_cis_oretn_n): 4-Oxoisotretinoin [nucleus] => 4-Oxoisotretinoin [model boundary]
- Ornithine exchange (EX_orn_e): L-ornithine [extracellular region] <=> L-ornithine [model boundary]
- Orotate exchange (EX_orot_e): orotate [extracellular region] <=> orotate [model boundary]
- Oxalate exchange (EX_oxa_e): oxalate [extracellular region] <=> oxalate [model boundary]
- 1-alkyl 2-acteylglycerol 3-phosphocholine (homo sapiens) exchange (EX_paf_hs_e): a 1-O-alkyl-2-acetyl-sn-glycero-3-phosphocholine [extracellular region] <=> a 1-O-alkyl-2-acetyl-sn-glycero-3-phosphocholine [model boundary]
- Exchange of 1-Phosphatidyl-1D-Myo-Inositol (EX_pail_hs_e): 1-phosphatidyl-1D-myo-inositol(1-) [extracellular region] <=> 1-phosphatidyl-1D-myo-inositol(1-) [model boundary]
- Exchange reaction for pan4p (EX_pan4p_e): (R)-4'-phosphopantetheine [extracellular region] <=> (R)-4'-phosphopantetheine [model boundary]
- Phosphatidylcholine (homo sapiens) exchange (EX_pchol_hs_e): phosphatidylcholine(1+) [extracellular region] <=> phosphatidylcholine(1+) [model boundary]
- Demand for Phosphatidylcholine (DM_pchol_hs_c): phosphatidylcholine(1+) [cytoplasm] => phosphatidylcholine(1+) [model boundary]
- Exchange of Phosphocreatine (EX_pcreat_e): N-phosphocreatine [extracellular region] <=> N-phosphocreatine [model boundary]
- Demand for Phosphocreatine, Cytosolic (DM_pcreat_c): N-phosphocreatine [cytoplasm] => N-phosphocreatine [model boundary]
- Exchange of O-Propanoylcarnitine (EX_pcrn_e): O-propanoyl-(R)-carnitine [extracellular region] <=> O-propanoyl-(R)-carnitine [model boundary]
- Peptidyl-L-lysine exchange (EX_peplys_e): Peptidyl-L-lysine [extracellular region] <=> Peptidyl-L-lysine [model boundary]
- Phosphoenolpyruvate exchange (EX_pep_e): phosphoenolpyruvate [extracellular region] <=> phosphoenolpyruvate [model boundary]
- Perillyl alcohol exchange (EX_perillyl_e): perillyl alcohol [extracellular region] <=> perillyl alcohol [model boundary]
- Demand for Phosphatidylethanolamine, Endoplasmatic Reticulum (DM_pe_hs_r): phosphatidylethanolamine [endoplasmic reticulum] => phosphatidylethanolamine [model boundary]
- Phosphatidylethanolamine (homo sapiens) exchange (EX_pe_hs_e): phosphatidylethanolamine [extracellular region] <=> phosphatidylethanolamine [model boundary]
- Demand for Phosphatidylethanolamine (DM_pe_hs_c): phosphatidylethanolamine [cytoplasm] => phosphatidylethanolamine [model boundary]
- Phosphatidylglycerol (homo sapiens) exchange (EX_pglyc_hs_e): Phosphatidylglycerol (homo sapiens) [extracellular region] <=> Phosphatidylglycerol (homo sapiens) [model boundary]
- Alpha-N-Phenylacetyl-L-glutamine exchange (EX_pheacgln_e): N(2)-phenylacetyl-L-glutamine [extracellular region] <=> N(2)-phenylacetyl-L-glutamine [model boundary]
- Protoheme exchange (EX_pheme_e): heme b [extracellular region] <=> heme b [model boundary]
- L-Phenylalanine exchange (EX_phe__L_e): L-phenylalanine [extracellular region] <=> L-phenylalanine [model boundary]
- Sink phe L (SK_phe__L_c): L-phenylalanine [cytoplasm] <=> L-phenylalanine [model boundary]
- Phytanic acid exchange (EX_phyt_e): 3,7,11,15-tetramethylhexadecanoate [extracellular region] <=> 3,7,11,15-tetramethylhexadecanoate [model boundary]
- (R)-Pantothenate exchange (EX_pnto__R_e): (R)-pantothenate [extracellular region] <=> (R)-pantothenate [model boundary]
- Demand for (R)-Pantothenate (DM_pnto__R_c): (R)-pantothenate [cytoplasm] => (R)-pantothenate [model boundary]
- Propionate exchange (EX_ppa_e): propanoate [extracellular region] <=> propanoate [model boundary]
- Diphosphate exchange (EX_ppi_e): diphosphate [extracellular region] <=> diphosphate [model boundary]
- Exchange of Pregnenolone (EX_prgnlone_e): pregnenolone [extracellular region] <=> pregnenolone [model boundary]
- Progesterone exchange (EX_prgstrn_e): progesterone [extracellular region] <=> progesterone [model boundary]
- Exchange of Pristanic Acid (EX_prist_e): 2,6,10,14-tetramethylpentadecanoate [extracellular region] <=> 2,6,10,14-tetramethylpentadecanoate [model boundary]
- Prostaglandin E2 exchange (EX_prostge2_e): prostaglandin E2 [extracellular region] <=> prostaglandin E2 [model boundary]
- Prostaglandin I2(1-) exchange (EX_prostgi2_e): prostaglandin I2 [extracellular region] <=> prostaglandin I2 [model boundary]
- EX M03134 (EX_M03134_e): pentanoate [extracellular region] <=> pentanoate [model boundary]
- Pentadecanoate exchange (EX_ptdca_e): pentadecanoate [extracellular region] <=> pentadecanoate [model boundary]
- Putrescine exchange (EX_ptrc_e): putrescine [extracellular region] <=> putrescine [model boundary]
- Pyridoxamine exchange (EX_pydam_e): pyridoxamine [extracellular region] <=> pyridoxamine [model boundary]
- Sink pydam (SK_pydam_c): pyridoxamine [cytoplasm] <=> pyridoxamine [model boundary]
- Exchange of pyridoxal 5-phosphate(2-) (EX_pydx5p_e): pyridoxal 5'-phosphate [extracellular region] <=> pyridoxal 5'-phosphate [model boundary]
- Pyridoxine exchange (EX_pydxn_e): pyridoxine [extracellular region] <=> pyridoxine [model boundary]
- Sink pydxn (SK_pydxn_c): pyridoxine [cytoplasm] <=> pyridoxine [model boundary]
- Pyridoxal exchange (EX_pydx_e): pyridoxal [extracellular region] <=> pyridoxal [model boundary]
- Sink pydx (SK_pydx_c): pyridoxal [cytoplasm] <=> pyridoxal [model boundary]
- Pyruvate exchange (EX_pyr_e): pyruvate [extracellular region] <=> pyruvate [model boundary]
- Exchange reaction for ubiquinol (EX_q10h2_e): ubiquinol-10 [extracellular region] <=> ubiquinol-10 [model boundary]
- Exchange of Quinolinic Acid (EX_quln_e): quinolinate [extracellular region] <=> quinolinate [model boundary]
- Retinoate exchange (EX_retn_e): all-trans-retinoate [extracellular region] <=> all-trans-retinoate [model boundary]
- Demand for All-Trans-Retinoate, Nuclear (DM_retn_n): all-trans-retinoate [nucleus] => all-trans-retinoate [model boundary]
- Exchange of 13-Cis-Retinoate (EX_13_cis_retn_e): 13-cis-retinoate [extracellular region] <=> 13-cis-retinoate [model boundary]
- 13-cis-retinoate demand (DM_13_cis_retn_n): 13-cis-retinoate [nucleus] => 13-cis-retinoate [model boundary]
- Ribitol exchange (EX_rbt_e): ribitol [extracellular region] <=> ribitol [model boundary]
- Fatty acid retinol exchange (EX_retfa_e): Fatty acid retinol [extracellular region] <=> Fatty acid retinol [model boundary]
- Sink retfa (SK_retfa_c): Fatty acid retinol [cytoplasm] <=> Fatty acid retinol [model boundary]
- Fatty acid 9-cis-retinol exchange (EX_9_cis_retfa_e): Fatty acid 9-cis-retinol [extracellular region] <=> Fatty acid 9-cis-retinol [model boundary]
- Sink 9 cis retfa (SK_9_cis_retfa_c): Fatty acid 9-cis-retinol [cytoplasm] <=> Fatty acid 9-cis-retinol [model boundary]
- Fatty acid 11-cis-retinol exchange (EX_11_cis_retfa_e): Fatty acid 11-cis-retinol [extracellular region] <=> Fatty acid 11-cis-retinol [model boundary]
- Sink 11 cis retfa (SK_11_cis_retfa_c): Fatty acid 11-cis-retinol [cytoplasm] <=> Fatty acid 11-cis-retinol [model boundary]
- Exchange of Retinal (EX_retinal_e): all-trans-retinal [extracellular region] <=> all-trans-retinal [model boundary]
- 13-cis-retinoyl glucuronide exchange (EX_13_cis_retnglc_e/EX_retnglc_e): all-trans-retinoyl-1-O-(beta-D-glucuronate) [extracellular region] <=> all-trans-retinoyl-1-O-(beta-D-glucuronate) [model boundary]
- Retinol exchange (EX_retinol_e): all-trans-retinol [extracellular region] <=> all-trans-retinol [model boundary]
- Sink retinol (SK_retinol_c): all-trans-retinol [cytoplasm] <=> all-trans-retinol [model boundary]
- Riboflavin exchange (EX_ribflv_e): riboflavin [extracellular region] <=> riboflavin [model boundary]
- D-Ribose exchange (EX_rib__D_e): D-ribose [extracellular region] <=> D-ribose [model boundary]
- PA6 exchange (EX_s2l2fn2m2masn_e): PA6 [extracellular region] <=> PA6 [model boundary]
- De-Fuc form of PA6 exchange (EX_s2l2n2m2masn_e): De-Fuc form of PA6 [extracellular region] <=> De-Fuc form of PA6 [model boundary]
- Sarcosine exchange (EX_sarcs_e): sarcosine [extracellular region] <=> sarcosine [model boundary]
- D-Sorbitol exchange (EX_sbt__D_e): D-sorbitol [extracellular region] <=> D-sorbitol [model boundary]
- Exchange of Sebacic Acid (EX_sebacid_e): decanedioate [extracellular region] <=> decanedioate [model boundary]
- L-Serine exchange (EX_ser__L_e): L-serine [extracellular region] <=> L-serine [model boundary]
- Sink ser L (SK_ser__L_c): L-serine [cytoplasm] <=> L-serine [model boundary]
- Exchange reaction for sulfocysteine (EX_slfcys_e): S-sulfo-L-cysteine [extracellular region] <=> S-sulfo-L-cysteine [model boundary]
- Sulfite exchange (EX_so3_e): sulfite [extracellular region] <=> sulfite [model boundary]
- Sulfate exchange (EX_so4_e): sulfate [extracellular region] <=> sulfate [model boundary]
- Sphingosylphosphorylcholine (homo sapiens) exchange (EX_spc_hs_e): sphing-4-enine-phosphocholine [extracellular region] <=> sphing-4-enine-phosphocholine [model boundary]
- Exchange of Sphinganine (EX_sphgn_e): sphinganine [extracellular region] <=> sphinganine [model boundary]
- Exchange of Sphingomyelin (EX_sphmyln_hs_e): Sphingomyelin (homo sapiens) [extracellular region] <=> Sphingomyelin (homo sapiens) [model boundary]
- Spermidine exchange (EX_spmd_e): spermidine [extracellular region] <=> spermidine [model boundary]
- Spermine exchange (EX_sprm_e): spermine [extracellular region] <=> spermine [model boundary]
- Demand for Spermine, Cytosolic (DM_sprm_c): spermine [cytoplasm] => spermine [model boundary]
- Exchange of Squalene (EX_sql_e): squalene [extracellular region] <=> squalene [model boundary]
- Serotonin exchange (EX_srtn_e): serotonin [extracellular region] <=> serotonin [model boundary]
- DM srtn (DM_srtn_c): serotonin [cytoplasm] => serotonin [model boundary]
- Sink stcoa (SK_stcoa_c): octadecanoyl-CoA [cytoplasm] <=> octadecanoyl-CoA [model boundary]
- Stearidonic acid exchange (EX_strdnc_e): (6Z,9Z,12Z,15Z)-octadecatetraenoate [extracellular region] <=> (6Z,9Z,12Z,15Z)-octadecatetraenoate [model boundary]
- Exchange of Suberic Acid (EX_subeac_e): octanedioate [extracellular region] <=> octanedioate [model boundary]
- Succinate exchange (EX_succ_e): succinate [extracellular region] <=> succinate [model boundary]
- DM Ser FSLASH Thr LPAREN ly RPAREN (DM_Ser_Thr_l): Ser FSLASH Thr [lysosome] => Ser FSLASH Thr [model boundary]
- EX T4hcinnm LPAREN e RPAREN (EX_T4hcinnm_e): (E)-4-coumarate [extracellular region] <=> (E)-4-coumarate [model boundary]
- Triacylglycerol (homo sapiens) exchange (EX_tag_hs_e): Triacylglycerol (homo sapiens) [extracellular region] <=> Triacylglycerol (homo sapiens) [model boundary]
- Sink tag hs (SK_tag_hs_c): Triacylglycerol (homo sapiens) [cytoplasm] <=> Triacylglycerol (homo sapiens) [model boundary]
- Taurine exchange (EX_taur_e): taurine [extracellular region] <=> taurine [model boundary]
- Demand for Taurine (DM_taur_c): taurine [cytoplasm] => taurine [model boundary]
- Paclitaxel exchange (EX_taxol_e): paclitaxel [extracellular region] <=> paclitaxel [model boundary]
- Thiocyanate exchange (EX_tcynt_e): thiocyanate [extracellular region] <=> thiocyanate [model boundary]
- Taurochenodeoxycholate exchange (EX_tdchola_e): Taurochenodeoxycholate [extracellular region] <=> Taurochenodeoxycholate [model boundary]
- Sink for Taurochenodeoxycholate (SK_tdchola_c): Taurochenodeoxycholate [cytoplasm] <=> Taurochenodeoxycholate [model boundary]
- Tetracosahexaenoic acid, n-3 exchange (EX_tethex3_e): Tetracosahexaenoic acid, n-3 [extracellular region] <=> Tetracosahexaenoic acid, n-3 [model boundary]
- Tetracosapentaenoic acid, n-3 exchange (EX_tetpent3_e): (9Z,12Z,15Z,18Z,21Z)-tetracosapentaenoate [extracellular region] <=> (9Z,12Z,15Z,18Z,21Z)-tetracosapentaenoate [model boundary]
- Tetracosapentaenoic acid, n-6 exchange (EX_tetpent6_e): (6Z,9Z,12Z,15Z,18Z)-tetracosapentaenoate [extracellular region] <=> (6Z,9Z,12Z,15Z,18Z)-tetracosapentaenoate [model boundary]
- Tetracosatetraenoic acid n-6 exchange (EX_tettet6_e): tetracosatetraenoic acid n-6 [extracellular region] <=> tetracosatetraenoic acid n-6 [model boundary]
- Exchange of 3Alpha, 7Alpha, 12Alpha-Trihydroxy-5Beta-Cholestanoate (EX_thcholstoic_e): (25R)-3alpha,7alpha,12alpha-trihydroxy-5beta-cholestan-26-oate [extracellular region] <=> (25R)-3alpha,7alpha,12alpha-trihydroxy-5beta-cholestan-26-oate [model boundary]
- Sink for 3Alpha, 7Alpha, 12Alpha-Trihydroxy-5Beta-Cholestanoate (SK_thcholstoic_c): (25R)-3alpha,7alpha,12alpha-trihydroxy-5beta-cholestan-26-oate [cytoplasm] <=> (25R)-3alpha,7alpha,12alpha-trihydroxy-5beta-cholestan-26-oate [model boundary]
- Thymidine exchange (EX_thymd_e): thymidine [extracellular region] <=> thymidine [model boundary]
- L-Threonine exchange (EX_thr__L_e): L-threonine [extracellular region] <=> L-threonine [model boundary]
- Sink thr L (SK_thr__L_c): L-threonine [cytoplasm] <=> L-threonine [model boundary]
- L-Thyroxine exchange (EX_thyox__L_e): L-thyroxine [extracellular region] <=> L-thyroxine [model boundary]
- Exchange reaction for tiglyl carnitine (EX_c51crn_e): O-tiglylcarnitine [extracellular region] <=> O-tiglylcarnitine [model boundary]
- Exchange of N6, N6, N6-Trimethyl-L-Lysine (EX_tmlys_e): N(6),N(6),N(6)-trimethyl-L-lysine [extracellular region] <=> N(6),N(6),N(6)-trimethyl-L-lysine [model boundary]
- Sink tmndnccoa (SK_tmndnccoa_c): (5Z,8Z,11Z,14Z,17Z)-eicosapentaenoyl-CoA [cytoplasm] <=> (5Z,8Z,11Z,14Z,17Z)-eicosapentaenoyl-CoA [model boundary]
- Timnodonic acid exchange (EX_tmndnc_e): (5Z,8Z,11Z,14Z,17Z)-eicosapentaenoate [extracellular region] <=> (5Z,8Z,11Z,14Z,17Z)-eicosapentaenoate [model boundary]
- Sink tmndnc (SK_tmndnc_c): (5Z,8Z,11Z,14Z,17Z)-eicosapentaenoate [cytoplasm] <=> (5Z,8Z,11Z,14Z,17Z)-eicosapentaenoate [model boundary]
- Tolbutamide exchange (EX_tolbutamide_e): tolbutamide [extracellular region] <=> tolbutamide [model boundary]
- Triiodothyronine sulfate exchange (EX_triodthysuf_e): 3,3',5-triiodo-L-thyronine sulfate [extracellular region] <=> 3,3',5-triiodo-L-thyronine sulfate [model boundary]
- Triiodothyronine exchange (EX_triodthy_e): 3,3',5-triiodo-L-thyronine [extracellular region] <=> 3,3',5-triiodo-L-thyronine [model boundary]
- Testosterone glucuronide exchange (EX_tststeroneglc_e): testosterone 17-O-(beta-D-glucuronate) [extracellular region] <=> testosterone 17-O-(beta-D-glucuronate) [model boundary]
- Testosterone sulfate exchange (EX_tststerones_e): testosterone 17-sulfate [extracellular region] <=> testosterone 17-sulfate [model boundary]
- Thiosulfate exchange (EX_tsul_e): thiosulfate [extracellular region] <=> thiosulfate [model boundary]
- Thromboxane A2 exchange (EX_txa2_e): thromboxane A2 [extracellular region] <=> thromboxane A2 [model boundary]
- Tyramine O-sulfate exchange (EX_tymsf_e): sulfuric acid [4-(2-aminoethyl)phenyl] ester [extracellular region] <=> sulfuric acid [4-(2-aminoethyl)phenyl] ester [model boundary]
- Tyramine exchange (EX_tym_e): tyramine [extracellular region] <=> tyramine [model boundary]
- DM tym (DM_tym_c): tyramine [cytoplasm] => tyramine [model boundary]
- Urate exchange (EX_urate_e): urate [extracellular region] <=> urate [model boundary]
- Vaccenic acid exchange (EX_vacc_e): vaccenic acid [extracellular region] <=> vaccenic acid [model boundary]
- L-Valine exchange (EX_val__L_e): L-valine [extracellular region] <=> L-valine [model boundary]
- Sink val L (SK_val__L_c): L-valine [cytoplasm] <=> L-valine [model boundary]
- Vitamin D3 exchange (EX_vitd3_e): calciol [extracellular region] <=> calciol [model boundary]
- Sink vitd3 (SK_vitd3_c): calciol [cytoplasm] <=> calciol [model boundary]
- EX phyQ (EX_phllqne_e): phylloquinone [extracellular region] <=> phylloquinone [model boundary]
- Sink phyQ (SK_phyQ_c): phylloquinone [cytoplasm] <=> phylloquinone [model boundary]
- Omega hydroxy dodecanoate (n-C12:0) exchange (EX_whddca_e): 12-hydroxydodecanoate [extracellular region] <=> 12-hydroxydodecanoate [model boundary]
- Omega hydroxy hexadecanoate (n-C16:0) exchange (EX_whhdca_e): 16-hydroxyhexadecanoate [extracellular region] <=> 16-hydroxyhexadecanoate [model boundary]
- Omega hydroxy tetradecanoate (n-C14:0) exchange (EX_whttdca_e): 14-hydroxytetradecanoate [extracellular region] <=> 14-hydroxytetradecanoate [model boundary]
- Xanthine exchange (EX_xan_e): xanthine [extracellular region] <=> xanthine [model boundary]
- Exchange of 7Alpha-Hydroxycholest-4-En-3-One (EX_xol7aone_e): 7alpha-hydroxycholest-4-en-3-one [extracellular region] <=> 7alpha-hydroxycholest-4-en-3-one [model boundary]
- Sink for 7Alpha-Hydroxycholest-4-En-3-One (SK_xol7aone_c): 7alpha-hydroxycholest-4-en-3-one [cytoplasm] <=> 7alpha-hydroxycholest-4-en-3-one [model boundary]
- Exchange of 7Alpha, 12Alpha-Dihydroxycholest-4-En-3-One (EX_xoldiolone_e): 7alpha,12alpha-dihydroxycholest-4-en-3-one [extracellular region] <=> 7alpha,12alpha-dihydroxycholest-4-en-3-one [model boundary]
- Sink for 7Alpha, 12Alpha-Dihydroxycholest-4-En-3-One (SK_xoldiolone_c): 7alpha,12alpha-dihydroxycholest-4-en-3-one [cytoplasm] <=> 7alpha,12alpha-dihydroxycholest-4-en-3-one [model boundary]
- Cholesterol ester (from FULLR2) exchange (EX_xolest2_hs_e): Cholesterol ester (from FULLR2) [extracellular region] <=> Cholesterol ester (from FULLR2) [model boundary]
- Cholesterol ester exchange (EX_xolest_hs_e): Cholesterol ester [extracellular region] <=> Cholesterol ester [model boundary]
- 7-alpha,24(S)-Dihydroxycholesterol exchange (EX_xoltri24_e): (24S)-7alpha-dihydroxycholesterol [extracellular region] <=> (24S)-7alpha-dihydroxycholesterol [model boundary]
- 7-alpha,25-Dihydroxycholesterol exchange (EX_xoltri25_e): 7alpha,25-dihydroxycholesterol [extracellular region] <=> 7alpha,25-dihydroxycholesterol [model boundary]
- 7-alpha,27-Dihydroxycholesterol exchange (EX_xoltri27_e): (25R)-cholest-5-en-3beta,7alpha,26-triol [extracellular region] <=> (25R)-cholest-5-en-3beta,7alpha,26-triol [model boundary]
- Xylitol exchange (EX_xylt_e): xylitol [extracellular region] <=> xylitol [model boundary]
- D-Xylose exchange (EX_xyl__D_e): D-xylose [extracellular region] <=> D-xylose [model boundary]
- Gamma-Tocopherol exchange (EX_yvite_e): Gamma-Tocopherol [extracellular region] <=> Gamma-Tocopherol [model boundary]
- Gamma-Tocopherol demand (DM_yvite_c): Gamma-Tocopherol [cytoplasm] => Gamma-Tocopherol [model boundary]
- ApoA1 exchange (EX_HC00004_e): ApoA1 [extracellular region] <=> ApoA1 [model boundary]
- Exchange of (R)-Mevalonate (EX_mev__R_e): (R)-mevalonate [extracellular region] <=> (R)-mevalonate [model boundary]
- Cholate exchange (EX_cholate_e): cholate [extracellular region] <=> cholate [model boundary]
- Sink for Cholate (SK_cholate_c): cholate [cytoplasm] <=> cholate [model boundary]
- Exchange reaction for ptth (EX_ptth_e): (R)-pantetheine [extracellular region] <=> (R)-pantetheine [model boundary]
- Exchange of 5, 6-Dihydrothymine (EX_56dthm_e): 5,6-dihydrothymine [extracellular region] <=> 5,6-dihydrothymine [model boundary]
- Chenodeoxycholate exchange (EX_C02528_e): chenodeoxycholate [extracellular region] <=> chenodeoxycholate [model boundary]
- Sink for Chenodeoxycholate (SK_C02528_c): chenodeoxycholate [cytoplasm] <=> chenodeoxycholate [model boundary]
- Exchange of 5Beta-Cholestane-3Alpha, 7Alpha, 26-Triol (EX_xol7ah3_e): (25R)-5beta-cholestane-3alpha,7alpha,26-triol [extracellular region] <=> (25R)-5beta-cholestane-3alpha,7alpha,26-triol [model boundary]
- Sink for 5Beta-Cholestane-3Alpha, 7Alpha, 26-Triol (SK_xol7ah3_c): (25R)-5beta-cholestane-3alpha,7alpha,26-triol [cytoplasm] <=> (25R)-5beta-cholestane-3alpha,7alpha,26-triol [model boundary]
- Xanthurenic acid exchange (EX_C02470_e): xanthurenate [extracellular region] <=> xanthurenate [model boundary]
- Sink lnlccoa (SK_lnlccoa_c): (9Z,12Z)-octadecadienoyl-CoA [cytoplasm] <=> (9Z,12Z)-octadecadienoyl-CoA [model boundary]
- Estrone 3-sulfate exchange (EX_estrones_e): estrone 3-sulfate [extracellular region] <=> estrone 3-sulfate [model boundary]
- 20-hydroxy-arachidonate exchange (EX_wharachd_e): 20-hydroxy-(5Z,8Z,11Z,14Z)-eicosatetraenoate [extracellular region] <=> 20-hydroxy-(5Z,8Z,11Z,14Z)-eicosatetraenoate [model boundary]
- Prostaglandin A1(1-) exchange (EX_HC02202_e): prostaglandin A1 [extracellular region] <=> prostaglandin A1 [model boundary]
- Prostaglandin-a2 exchange (EX_HC02203_e): prostaglandin A2 [extracellular region] <=> prostaglandin A2 [model boundary]
- Prostaglandin-b1 exchange (EX_HC02204_e): prostaglandin B1 [extracellular region] <=> prostaglandin B1 [model boundary]
